Organism: Mus musculus
Source: Rat Genome Database disease ontology annotations
Evidence codes: ISO sequence orthology

Genes annotated directly (1):
- Eri1 (exoribonuclease 1): ISO from OMIM; ISO from ClinVar PMID:25741868

Disease: Hoxha-Aliu syndrome
This disease is characterized by mildly impaired intellectual development and digital anomalies of the hands and feet.
Identifier: DOID:9002288
Synonyms: HXAL
Parent terms: is a intellectual disability; is a Multiple Abnormalities
